Sh3gl1
Organism: Mus musculus (translated from human by orthology)
Identifier: Q62419
Protein name: Endophilin-A2

Regulation collected from pathway and interaction resources:
Src (Proto-oncogene tyrosine-protein kinase Src) inhibits Sh3gl1 [PhosphoSite, RLIMS-P, SIGNOR, Sparser, iPTMnet, phosphoELM; PMID 16054026, 23255596, 33562737]
Ptk2 (Focal adhesion kinase 1) acts on Sh3gl1 [PhosphoNetworks, PhosphoSite, SIGNOR, Sparser, iPTMnet, phosphoELM; PMID 16054026, 33562737]
Lrrk2 (Leucine-rich repeat serine/threonine-protein kinase 2) inhibits Sh3gl1 [BioGRID, SIGNOR; PMID 22998870]
Ar (Androgen receptor) regulates transcription of Sh3gl1 [HTRIdb; PMID 20610535]
Phosphorylation at Tyr315 by Src [KEA, PhosphoSite, RLIMS-P, SIGNOR, Sparser, phosphoELM; PMID 16054026, 23255596, 33562737]; Ptk2 [KEA, PhosphoNetworks, PhosphoSite, SIGNOR, Sparser, phosphoELM; PMID 16054026, 33562737]
Binding partners, no direction known: Arhgap8 [HPRD, HuRI, SPIKE; PMID 15944398]; Axin1 [HPRD, SPIKE; PMID 16169070]; Dnm1 [HINT, HPRD, LMPID, Lit-BM-17; PMID 10542231, 10764144, 9238017, 15834155]; Dppa4 [HINT, HPRD, HuRI, IntAct, Lit-BM-17, SPIKE; PMID 33961781, 16169070, 21516116, 21900206, 32296183, 26186194, 26687479]; Gpkow [HuRI, IntAct; PMID 21516116, 32296183]; Pdcd6ip [HINT, HPRD, Lit-BM-17, SPIKE; PMID 12034747, 17350572, 25517094, 17428861, 21988832, 16189514]; Sh2d4a [HPRD, HuRI, IntAct, SPIKE; PMID 16189514, 19060904, 32296183]; Sh3gl1 [BioGRID, HINT, HPRD, HuRI, IntAct, Lit-BM-17; PMID 22167186, 16115810, 16189514, 21900206, 32296183]; Sh3gl2 [HINT, IntAct, Lit-BM-17, SPIKE; PMID 16115810, 33961781, 35271311, 21900206, 26186194, 17145710]; Sh3gl3 [HINT, HPRD, IntAct, Lit-BM-17, SPIKE; PMID 16115810, 33961781, 35271311, 16169070, 21900206, 26186194, 16713569]; Sh3kbp1 [DOMINO, Lit-BM-17, SPIKE; PMID 11894095, 16189514]; Synj1 [HPRD, LMPID; PMID 10764144, 9238017, 10542231, 9341169]